Organism: Actinokineospora alba. Proteins placed by automatic annotation (unreviewed entries).

Member: phenylacetate--CoA ligase (EC 6.2.1.30). Genes: SAMN05192558_1044 (A0A1H0L3U0), SAMN05192558_104212 (A0A1H0LN88)
  2-phenylacetate + ATP + CoA = phenylacetyl-CoA + AMP + diphosphate [RHEA:20956]

Pathway: phenylacetate degradation (aromatic compound metabolism) in Actinokineospora alba.
